A KEGG organism pathway
Organism: Pseudarthrobacter quantipunctorum (Prokaryotes > Bacteria > Actinomycetota > Pseudarthrobacter)
Genes are placed on KEGG's reference pathway by orthology. The organism may not use every step.
Only part of this genome's gene assignments is listed here.

Reactions
* Acetyl-CoA <=> Acetoacetyl-CoA. 2 Acetyl-CoA <=> CoA + Acetoacetyl-CoA (R00238, EC 2.3.1.9). Catalysed by acetyl-CoA C-acetyltransferase: WHH00_04940, WHH00_09325.
* 4-Aminobutanoate <=> Succinate semialdehyde. 4-Aminobutanoate + 2-Oxoglutarate <=> Succinate semialdehyde + L-Glutamate (R01648, EC 2.6.1.19). Catalysed by 4-aminobutyrate aminotransferase / (S)-3-amino-2-methylpropionate transaminase / 5-aminovalerate transaminase: gabT (WHH00_04280).
* Succinate <=> Fumarate. Quinone + Succinate <=> Hydroquinone + Fumarate (R02164, EC 1.3.5.1). Catalysed by succinate dehydrogenase flavoprotein subunit: sdhA (WHH00_13145); succinate dehydrogenase cytochrome b subunit: sdhC (WHH00_13135).
* Pyruvate => (S)-2-Acetolactate. (S)-2-Acetolactate + CO2 <=> 2 Pyruvate (R00226, EC 2.2.1.6). Catalysed by acetolactate synthase I/II/III large subunit: WHH00_07070, WHH00_15400; acetolactate synthase I/III small subunit: ilvN (WHH00_07075).
* Crotonoyl-CoA <=> (S)-3-Hydroxybutanoyl-CoA. (S)-3-Hydroxybutanoyl-CoA <=> Crotonoyl-CoA + H2O (R03026, EC 4.2.1.17). Catalysed by enoyl-CoA hydratase: WHH00_16050.

The pathway described above: Butanoate metabolism - Pseudarthrobacter quantipunctorum
KEGG pathway pqa00650
Class: Metabolism > Carbohydrate metabolism
